Organism: Aquilegia oxysepala
Source: MapMan bin assignment (PLAZA 5.0)

Activity (7):
Aqoxy2G00291 Aqoxy3G00900 Aqoxy3G00901 Aqoxy3G03088 Aqoxy3G03089 Aqoxy5G02596 Aqoxy6G02801

Activity (10):
Aqoxy1G02389, Aqoxy1G03059, Aqoxy1G03430, Aqoxy1G03432, Aqoxy3G01943, Aqoxy3G01944, Aqoxy4G01347, Aqoxy4G01348, Aqoxy4G01491, Aqoxy4G01492

Activity (14):
Aqoxy1G01912, Aqoxy1G02602, Aqoxy2G03459, Aqoxy4G02364, Aqoxy5G00193, Aqoxy5G00406, Aqoxy6G00503, Aqoxy6G00752, Aqoxy6G01533, Aqoxy7G00573, Aqoxy7G01040, Aqoxy7G01180, Aqoxy7G03657, Aqoxy7G03687

Activity (20):
Aqoxy1G01574, Aqoxy1G01996, Aqoxy1G02379, Aqoxy1G03749, Aqoxy1G03851, Aqoxy1G04147, Aqoxy1G04148, Aqoxy2G02986, Aqoxy2G03917, Aqoxy2G03923, Aqoxy3G02833, Aqoxy3G03494, Aqoxy4G01372, Aqoxy4G03024, Aqoxy4G03089, Aqoxy4G03290, Aqoxy5G00719, Aqoxy5G00922, Aqoxy5G01213, Aqoxy7G00245

Activity (4):
Aqoxy2G00733, Aqoxy2G02018, Aqoxy4G02324, Aqoxy5G02057

MapMan bin: Phytohormone action > signalling peptides > CRP (cysteine-rich-peptide) category
Identifier: 11.10.2
Parent bin: Phytohormone action > signalling peptides
Child terms with annotated genes: Phytohormone action > signalling peptides > CRP (cysteine-rich-peptide) category > GASA/GAST-peptide activity (7); Phytohormone action > signalling peptides > CRP (cysteine-rich-peptide) category > STIG1-peptide activity (10); Phytohormone action > signalling peptides > CRP (cysteine-rich-peptide) category > EPF/EPFL-peptide activity (14); Phytohormone action > signalling peptides > CRP (cysteine-rich-peptide) category > RALF/RALFL-peptide activity (20); Phytohormone action > signalling peptides > CRP (cysteine-rich-peptide) category > EC1-peptide activity (4)
